Organism: Thiorhodococcus minor. Proteins placed by automatic annotation (unreviewed entries).

Sub-pathway: dUMP from dCTP (dUTP route)
Step 1 of 2: dCTP deaminase (EC 3.5.4.13). Genes: dcd (G3446_18420, A0A6M0K5H1)
  dCTP + H2O + H(+) = dUTP + NH4(+) [RHEA:22680]
Step 2 of 2: dUTP diphosphatase (EC 3.6.1.23). Genes: dut (G3446_06675, A0A6M0JVL4)
  dUTP + H2O = dUMP + diphosphate + H(+) [RHEA:10248]

Pathway: dUMP biosynthesis (pyrimidine metabolism) in Thiorhodococcus minor.
